Lipoprotein biosynthesis (diacylglyceryl transfer) in Candidatus Nitrosacidicoccus tergens

Class: Protein modification. Proteins placed by automatic annotation (unreviewed entries).

Member: phosphatidylglycerol--prolipoprotein diacylglyceryl transferase (EC 2.5.1.145). Genes: lgt (NSCAC_0048, A0A7G1Q718)
  L-cysteinyl-[prolipoprotein] + a 1,2-diacyl-sn-glycero-3-phospho-(1'-sn-glycerol) = an S-1,2-diacyl-sn-glyceryl-L-cysteinyl-[prolipoprotein] + sn-glycerol 1-phosphate + H(+) [RHEA:56712]
